# Cell cycle organisation > organelle division > plastid division > plastid-nucleoid partitioning factor (YLMG1)

Organism: Avicennia marina
Source: MapMan bin assignment (PLAZA 5.0)

Genes assigned to this bin (1):
- MSTRG.17973

Identifier: 13.6.1.6
Parent bin: Cell cycle organisation > organelle division > plastid division
